Organism: Hydrogenothermus marinus. Proteins placed by automatic annotation (unreviewed entries).

Sub-pathway: protein N(6)-(lipoyl)lysine from octanoyl-[acyl-carrier-protein]
Step 1 of 2: lipoyl(octanoyl) transferase (EC 2.3.1.181). Genes: lipB (CLV39_0656, A0A3M0BKP8)
  octanoyl-[ACP] + L-lysyl-[protein] = N(6)-octanoyl-L-lysyl-[protein] + holo-[ACP] + H(+) [RHEA:17665]
Step 2 of 2: lipoyl synthase (EC 2.8.1.8). Genes: lipA (CLV39_0782, A0A3M0BIZ7)
  [[Fe-S] cluster scaffold protein carrying a second [4Fe-4S](2+) cluster] + N(6)-octanoyl-L-lysyl-[protein] + 2 oxidized [2Fe-2S]-[ferredoxin] + 2 S-adenosyl-L-methionine + 4 H(+) = [[Fe-S] cluster scaffold protein] + N(6)-[(R)-dihydrolipoyl]-L-lysyl-[protein] + 4 Fe(3+) + 2 hydrogen sulfide + 2 5'-deoxyadenosine + 2 L-methionine + 2 reduced [2Fe-2S]-[ferredoxin] [RHEA:16585]

Pathway: protein lipoylation via endogenous pathway (protein modification) in Hydrogenothermus marinus.
